Organism: Spirodela polyrhiza
Source: MapMan bin assignment (MapMan store resource 545)

Genes assigned to this bin (2):
- spipo16g0056000
- spipo21g0028300

MapMan bin: RNA processing > RNA modification > tRNA maturation > tRNA methylation > tRNA uridine-methyltransferase (TRM2)
Identifier: 16.2.4.12.7
Parent bin: RNA processing > RNA modification > tRNA maturation > tRNA methylation
